Citric acid cycle in Enterococcus faecalis ERR2221228
Subsystem of AGORA2 Enterococcus faecalis ERR2221228, a genome-scale metabolic model of Enterococcus faecalis ERR2221228, version 2.01. It holds 7 reactions and 5 genes.

- Citrate => Acetate + Oxaloacetate in the cytosol. Citrate Lyase (EC 4.1.3.6), encoded by ERR2221228.contigs.RAST.CDS.2249 or ERR2221228.contigs.RAST.CDS.2250 or ERR2221228.contigs.RAST.CDS.2248.
- L-malate + NAD+ <=> H+ + NADH + Oxaloacetate in the cytosol. Malate Dehydrogenase (EC 1.1.1.299, 1.1.1.37), encoded by ERR2221228.contigs.RAST.CDS.1700.
- Fumarate + Menaquinol 8 => Menaquinone 8 + Succinate in the cytosol. fumarate reductase (EC 1.3.99.1), encoded by unknown genes and ERR2221228.contigs.RAST.CDS.2663 and unknown genes.
- FAD + Succinate <=> FADH2 + Fumarate in the cytosol. succinate dehydrogenase (EC 1.3.5.2), encoded by ERR2221228.contigs.RAST.CDS.2663.
- 2-Demethylmenaquinol 8 + Fumarate => 2-Demethylmenaquinone 8 + Succinate in the cytosol. fumarate reductase (EC 1.3.99.1), encoded by unknown gene and ERR2221228.contigs.RAST.CDS.2663 and unknown genes.
- Ubiquinone-8 + Succinate => Fumarate + Ubiquinol-8 in the cytosol. succinate dehydrogenase (irreversible) (EC 1.3.5.2), encoded by unknown genes and ERR2221228.contigs.RAST.CDS.2663.
- Fumarate + Ubiquinol-8 => Ubiquinone-8 + Succinate in the cytosol. fumarate reductase (EC 1.3.99.1), no gene assigned.